Organism: Thermoflexus hugenholtzii, genome GCF_018771565.1 (Chloroflexota); 3 of 7 orthologous groups of one pathway present.

- Dcd, dCTP deaminase (COG0717; EC 3.5.4.13): KNN16_RS09165 (WP_303896506.1, 185 aa)
- ThyX, Thymidylate synthase, FAD-dependent (COG1351; EC 2.1.1.148): KNN16_RS08390 (WP_303896348.1, 480 aa)
- Tmk, Thymidylate kinase (COG0125; EC 2.7.4.9): KNN16_RS14785 (WP_303897859.1, 211 aa)
Not found in this genome: NrdD (COG1328), Dut (COG0756), Dut2 (COG4508), ThyA (COG0207)

Pathway or system: Thymidylate biosynthesis.
